DUMP biosynthesis in Halarchaeum acidiphilum MH1-52-1

Class: Pyrimidine metabolism. Proteins placed by automatic annotation (unreviewed entries).

Sub-pathway: dUMP from dCTP (dUTP route)
Step 1 of 2: dCTP deaminase (EC 3.5.4.13). Genes: dcd (MBEHAL_0821, U2YE86)
  dCTP + H2O + H(+) = dUTP + NH4(+) [RHEA:22680]
